EMBL GEMs Fulvivirga imtechensis AK7: Pyrimidine metabolism
Organism: Fulvivirga imtechensis AK7
3 reactions and 2 genes.
The model file names no subsystems; reactions are grouped by the subsystem or pathway that their identifiers have in BiGG, VMH, KEGG or MetaCyc, so a group may be only a fragment of its pathway.

1. DCMP deaminase, EC 3.5.4.12
   DCMP + H+ + H2O <-> DUMP + Ammonium  (cytosol)
   Genes: WP_009579889.1

2. ITP:cytidine 5'-phosphotransferase, EC 2.7.1.48
   Cytidine + ITP -> CMP + H+ + IDP  (cytosol)
   Genes: WP_009580559.1

3. Uridine kinase (ITP:Uridine), EC 2.7.1.48
   ITP + Uridine -> H+ + IDP + UMP  (cytosol)
   Genes: WP_009580559.1

Genes: WP_009579889.1, WP_009580559.1